Cofactor and Prosthetic Group Biosynthesis in Actinopolyspora xinjiangensis DSM 46732
Subsystem of EMBL GEMs Actinopolyspora xinjiangensis DSM 46732, a genome-scale metabolic model of Actinopolyspora xinjiangensis DSM 46732. It holds 124 reactions and 112 genes.
The model file names no subsystems; reactions are grouped by the subsystem or pathway that their identifiers have in BiGG, VMH, KEGG or MetaCyc, so a group may be only a fragment of its pathway.

1. 4-amino-4-deoxychorismate synthase (ADCS), EC 2.6.1.85
   Chorismate + L-Glutamine => 4-amino-4-deoxychorismate + L-Glutamate  (cytosol)
   Genes: WP_092596152.1 and WP_092602367.1

2. 4-aminobenzoate synthase (ADCL), EC 4.1.3.38
   4-amino-4-deoxychorismate => 4-Aminobenzoate + H+ + Pyruvate  (cytosol)
   Genes: WP_092600941.1 or WP_092602613.1 or WP_092602659.1

3. Dihydropteroate synthase (DHPS2), EC 2.5.1.15
   4-Aminobenzoate + 6-hydroxymethyl-dihydropterin pyrophosphate => Dihydropteroate + Diphosphate  (cytosol)
   Genes: WP_092599233.1 or WP_092604406.1

4. Dihydrofolate synthase (DHFS), EC 6.3.2.17
   ATP + Dihydropteroate + L-Glutamate => ADP + 7,8-Dihydrofolate + H+ + Phosphate  (cytosol)
   Genes: WP_092601285.1

5. Dihydrofolate reductase (DHFR), EC 1.5.1.3
   7,8-Dihydrofolate + H+ + NADPH <=> NADP+ + 5,6,7,8-Tetrahydrofolate  (cytosol)

6. 1-deoxy-D-xylulose 5-phosphate synthase (DXPS), EC 2.2.1.7
   Glyceraldehyde 3-phosphate + H+ + Pyruvate => CO2 + 1-deoxy-D-xylulose 5-phosphate  (cytosol)
   Genes: WP_092600745.1

7. 1-deoxy-D-xylulose reductoisomerase (DXPRIi), EC 1.1.1.267
   1-deoxy-D-xylulose 5-phosphate + H+ + NADPH => 2-C-methyl-D-erythritol 4-phosphate + NADP+  (cytosol)
   Genes: WP_052428021.1

8. 2-C-methyl-D-erythritol 4-phosphate cytidylyltransferase (MEPCT), EC 2.7.7.60
   2-C-methyl-D-erythritol 4-phosphate + CTP + H+ => 4-(cytidine 5'-diphospho)-2-C-methyl-D-erythritol + Diphosphate  (cytosol)
   Genes: WP_092597047.1

9. 4-(cytidine 5'-diphospho)-2-C-methyl-D-erythritol kinase (CDPMEK), EC 2.7.1.148
   4-(cytidine 5'-diphospho)-2-C-methyl-D-erythritol + ATP => 2-phospho-4-(cytidine 5'-diphospho)-2-C-methyl-D-erythritol + ADP + H+  (cytosol)
   Genes: WP_092598409.1

10. 2-C-methyl-D-erythritol 2,4-cyclodiphosphate synthase (MECDPS), EC 4.6.1.12
   2-phospho-4-(cytidine 5'-diphospho)-2-C-methyl-D-erythritol => 2-C-methyl-D-erythritol 2,4-cyclodiphosphate + CMP  (cytosol)
   Genes: WP_092597044.1

11. 2C-methyl-D-erythritol 2,4 cyclodiphosphate dehydratase (MECDPDH2)
   2-C-methyl-D-erythritol 2,4-cyclodiphosphate + NADH => 1-hydroxy-2-methyl-2-(E)-butenyl 4-diphosphate + H2O + NAD+  (cytosol)
   Genes: WP_092600289.1

12. 1-hydroxy-2-methyl-2-(E)-butenyl 4-diphosphate reductase (dmpp) (DMPPS), EC 1.17.1.2
   H+ + 1-hydroxy-2-methyl-2-(E)-butenyl 4-diphosphate + NADH => Dimethylallyl diphosphate + H2O + NAD+  (cytosol)
   Genes: WP_092598077.1 or WP_092604334.1

13. Dimethylallyltranstransferase (DMATT), EC 2.5.1.1
   Dimethylallyl diphosphate + Isopentenyl diphosphate => Geranyl diphosphate + Diphosphate  (cytosol)
   Genes: WP_092599554.1 or WP_092600655.1

14. Geranyltranstransferase (GRTT), EC 2.5.1.10
   Geranyl diphosphate + Isopentenyl diphosphate => Farnesyl diphosphate + Diphosphate  (cytosol)
   Genes: WP_092598027.1 or WP_092600655.1 or WP_092604029.1

15. Octaprenyl pyrophosphate synthase (OCTDPS), EC 2.5.1.90
   Farnesyl diphosphate + 5 Isopentenyl diphosphate => All-trans-Octaprenyl diphosphate + 5 Diphosphate  (cytosol)
   Genes: WP_092600655.1

16. 1,4-dihydroxy-2-naphthoate octaprenyltransferase (DHNAOT)
   1,4-Dihydroxy-2-naphthoate + All-trans-Octaprenyl diphosphate => 2-Demethylmenaquinone 8 + CO2 + H+ + Diphosphate  (cytosol)
   Genes: WP_092603487.1

17. S-adenosylmethione:2-demethylmenaquinone methyltransferase (AMMQT8_2)
   2-Demethylmenaquinone 8 + S-Adenosyl-L-methionine => S-Adenosyl-L-homocysteine + H+ + Menaquinone 8  (cytosol)
   Genes: WP_092603828.1 or WP_092604311.1

18. Isopentenyl-diphosphate D-isomerase (IPDDI), EC 5.3.3.2
   Isopentenyl diphosphate <=> Dimethylallyl diphosphate  (cytosol)
   Genes: WP_092603948.1 or WP_092604028.1

19. 1-hydroxy-2-methyl-2-(E)-butenyl 4-diphosphate reductase (ipdp) (IPDPS), EC 1.17.1.2
   H+ + 1-hydroxy-2-methyl-2-(E)-butenyl 4-diphosphate + NADH => H2O + Isopentenyl diphosphate + NAD+  (cytosol)
   Genes: WP_092598077.1 or WP_092604334.1

20. Pyridoxine 5'-phosphate synthase (PDX5PS)
   1-deoxy-D-xylulose 5-phosphate + NAD+ + O-Phospho-4-hydroxy-L-threonine => CO2 + H+ + 2 H2O + NADH + Pyridoxine 5'-phosphate + Phosphate  (cytosol)

21. Pyridoxine 5'-phosphate oxidase (PDX5POi), EC 1.4.3.5
   O2 + Pyridoxine 5'-phosphate => Hydrogen peroxide + Pyridoxal 5'-phosphate  (cytosol)
   Genes: WP_092596607.1

22. D-alanine transaminase (ALATA_D2)
   D-Alanine + Pyridoxal 5'-phosphate => Pyridoxamine 5'-phosphate + Pyruvate  (cytosol)

23. Hypothetical enyme (HYPOE), EC 3.1.3.74
   H2O + Pyridoxamine 5'-phosphate => Phosphate + Pyridoxamine  (cytosol)
   Genes: WP_092597248.1

24. Pyridoxamine 5'-phosphate oxidase (PYAM5PO), EC 1.4.3.5
   H2O + O2 + Pyridoxamine 5'-phosphate => Hydrogen peroxide + Ammonium + Pyridoxal 5'-phosphate  (cytosol)
   Genes: WP_092596607.1

25. Alanine transaminase (ALATA_L2)
   L-Alanine + Pyridoxal 5'-phosphate => Pyridoxamine 5'-phosphate + Pyruvate  (cytosol)

26. Pyridoxal 5-phosphate phosphatase (PYDXPP), EC 3.1.3.74
   H2O + Pyridoxal 5'-phosphate => Phosphate + Pyridoxal  (cytosol)
   Genes: WP_092597248.1 or WP_092604109.1

27. Pyridoxal kinase (PYDXK), EC 2.7.1.35
   ATP + Pyridoxal => ADP + H+ + Pyridoxal 5'-phosphate  (cytosol)

28. Pyridoxine 5-phosphate phosphatase (PDXPP), EC 3.1.3.74
   H2O + Pyridoxine 5'-phosphate => Phosphate + Pyridoxine  (cytosol)
   Genes: WP_092597248.1

29. Pyridoxine kinase (PYDXNK), EC 2.7.1.35
   ATP + Pyridoxine => ADP + H+ + Pyridoxine 5'-phosphate  (cytosol)

30. Thiazole phosphate synthesis (THZPSN)
   ATP + L-Cysteine + 1-deoxy-D-xylulose 5-phosphate + L-Tyrosine => 4-Methyl-5-(2-phosphoethyl)-thiazole + L-Alanine + AMP + CO2 + H+ + H2O + Diphosphate + 4-Hydroxy-benzyl alcohol  (cytosol)
   Genes: WP_092596853.1 or WP_092596859.1

31. Thiamine-phosphate diphosphorylase (TMPPP), EC 2.5.1.3
   2-Methyl-4-amino-5-hydroxymethylpyrimidine diphosphate + 4-Methyl-5-(2-phosphoethyl)-thiazole + H+ => Diphosphate + Thiamin monophosphate  (cytosol)
   Genes: WP_092597301.1

32. Thiamine-phosphate kinase (TMPK), EC 2.7.4.16
   ATP + Thiamin monophosphate => ADP + Thiamine diphosphate  (cytosol)
   Genes: WP_092600372.1

33. 2-oxoglutarate decarboxylase (OXGDC2), EC 4.1.1.71
   2-Oxoglutarate + H+ + Thiamine diphosphate => CO2 + Succinate semialdehyde-thiamin diphosphate anion  (cytosol)
   Genes: WP_092603491.1

34. 2-succinyl-6-hydroxy-2,4-cyclohexadiene 1-carboxylate synthase (SHCHCS2)
   Isochorismate + Succinate semialdehyde-thiamin diphosphate anion => 2-Succinyl-6-hydroxy-2,4-cyclohexadiene-1-carboxylate + Pyruvate + Thiamine diphosphate  (cytosol)
   Genes: WP_092603491.1

35. O-succinylbenzoate-CoA synthase (SUCBZS), EC 4.2.1.113
   2-Succinyl-6-hydroxy-2,4-cyclohexadiene-1-carboxylate => H2O + O-Succinylbenzoate  (cytosol)
   Genes: WP_092596766.1

36. O-succinylbenzoate-CoA ligase (SUCBZL), EC 6.2.1.26
   ATP + CoA + O-Succinylbenzoate => AMP + Diphosphate + O-Succinylbenzoyl-CoA  (cytosol)
   Genes: WP_092601679.1 or WP_092603489.1

37. Naphthoate synthase (NPHS), EC 4.1.3.36
   O-Succinylbenzoyl-CoA => CoA + 1,4-Dihydroxy-2-naphthoate  (cytosol)
   Genes: WP_092598391.1

38. Acidphosphatase (THMDP), EC 3.1.3.2
   2 H2O + Thiamine diphosphate => H+ + 2 Phosphate + Thiamin  (cytosol)
   Genes: WP_092601027.1

39. Glutamyl-tRNA synthetase (GLUTRS), EC 6.1.1.24
   ATP + L-Glutamate + TRNA (Glu) => AMP + L-Glutamyl-tRNA(Glu) + Diphosphate  (cytosol)

40. Glutamyl-tRNA reductase (GLUTRR), EC 1.2.1.70
   L-Glutamyl-tRNA(Glu) + H+ + NADPH => L-Glutamate 1-semialdehyde + NADP+ + TRNA (Glu)  (cytosol)
   Genes: WP_092603419.1

41. Glutamate-1-semialdehyde aminotransferase (G1SAT), EC 5.4.3.8
   L-Glutamate 1-semialdehyde <=> 5-Amino-4-oxopentanoate  (cytosol)
   Genes: WP_092603433.1

42. Porphobilinogen synthase (PPBNGS), EC 4.2.1.24
   2 5-Amino-4-oxopentanoate => H+ + 2 H2O + Porphobilinogen  (cytosol)
   Genes: WP_092603423.1

43. Hydroxymethylbilane synthase (HMBS), EC 4.3.1.8
   H2O + 4 Porphobilinogen => Hydroxymethylbilane + 4 Ammonium  (cytosol)
   Genes: WP_092603421.1

44. Uroporphyrinogen-III synthase (UPP3S), EC 4.2.1.75
   Hydroxymethylbilane => H2O + Uroporphyrinogen III  (cytosol)
   Genes: WP_043570130.1 or WP_092603266.1

45. Uroporphyrinogen methyltransferase (UPP3MT), EC 2.1.1.107
   2 S-Adenosyl-L-methionine + Uroporphyrinogen III => 2 S-Adenosyl-L-homocysteine + Dihydrosirohydrochlorin + H+  (cytosol)
   Genes: WP_092600229.1

46. Sirohydrochlorin dehydrogenase (NAD) (SHCHD2), EC 1.3.1.76
   Dihydrosirohydrochlorin + NAD+ => H+ + NADH + Sirohydrochlorin  (cytosol)
   Genes: WP_092600229.1

47. Sirohydrochlorin ferrochelatase (SHCHF), EC 4.99.1.4
   Fe2+ + Sirohydrochlorin => 3 H+ + Siroheme  (cytosol)
   Genes: WP_092600229.1

48. SHCHD3
   Dihydrosirohydrochlorin + NAD+ => H+ + NADH + Sirohydrochlorin 2  (cytosol)
   Genes: WP_092600229.1

49. Uroporphyrinogen decarboxylase (uroporphyrinogen III) (UPPDC1), EC 4.1.1.37
   4 H+ + Uroporphyrinogen III => 4 CO2 + Coproporphyrinogen III  (cytosol)
   Genes: WP_092600760.1

50. Coproporphyrinogen oxidase (O2 required) (CPPPGO), EC 1.3.3.3
   Coproporphyrinogen III + 2 H+ + O2 => 2 CO2 + 2 H2O + Protoporphyrinogen IX  (cytosol)
   Genes: WP_092601376.1

51. Protoporphyrinogen oxidase (aerobic) (PPPGO), EC 1.3.3.4
   1.5 O2 + Protoporphyrinogen IX => 3 H2O + Protoporphyrin  (cytosol)
   Genes: WP_092600762.1 or WP_092601778.1 or WP_092604479.1

52. Ferrochelatase (FCLT), EC 4.99.1.1
   Fe2+ + Protoporphyrin => 2 H+ + Protoheme  (cytosol)
   Genes: WP_092604222.1

53. O-Phospho-4-hydroxy-L-threonine:2-oxoglutarate aminotransferase (OHPBAT), EC 2.6.1.52
   L-Glutamate + 2-Oxo-3-hydroxy-4-phosphobutanoate <=> 2-Oxoglutarate + O-Phospho-4-hydroxy-L-threonine  (cytosol)
   Genes: WP_092596621.1

54. 4-Hydroxy-L-threonine synthase (4HTHRS), EC 4.2.3.1
   H2O + O-Phospho-4-hydroxy-L-threonine => 4-Hydroxy-L-threonine + Phosphate  (cytosol)
   Genes: WP_092598244.1 or WP_092602015.1

55. 4-Hydroxy-L-threonine kinase (4HTHRK), EC 2.7.1
   4-Hydroxy-L-threonine + ATP => ADP + H+ + O-Phospho-4-hydroxy-L-threonine  (cytosol)

56. S-adenosylmethione:2-demthylmenaquinole methyltransferase (menaquinone 8) (AMMQLT8), EC 2.1.1.163
   2-Demethylmenaquinol 8 + S-Adenosyl-L-methionine => S-Adenosyl-L-homocysteine + H+ + Menaquinol 8  (cytosol)
   Genes: WP_092604311.1

57. Aspartate 1-decarboxylase (ASP1DC), EC 4.1.1.15
   L-Aspartate + H+ => Beta-Alanine + CO2  (cytosol)
   Genes: WP_092602770.1 or WP_092604414.1

58. Pantothenate synthase (PANTS), EC 6.3.2.1
   Beta-Alanine + ATP + (R)-Pantoate => AMP + H+ + (R)-Pantothenate + Diphosphate  (cytosol)
   Genes: WP_092604413.1

59. Pantothenate kinase (PNTK), EC 2.7.1.33
   ATP + (R)-Pantothenate => D-4'-Phosphopantothenate + ADP + H+  (cytosol)
   Genes: WP_092604415.1

60. Phosphopantothenate-cysteine ligase (PPNCL2), EC 6.3.2.5
   D-4'-Phosphopantothenate + CTP + L-Cysteine => N-((R)-4-Phosphopantothenoyl)-L-cysteine + CMP + H+ + Diphosphate  (cytosol)
   Genes: WP_092601106.1 or WP_092602151.1

61. Phosphopantothenoylcysteine decarboxylase (PPCDC), EC 4.1.1.36
   N-((R)-4-Phosphopantothenoyl)-L-cysteine + H+ => CO2 + Pantetheine 4'-phosphate  (cytosol)
   Genes: WP_092601106.1 or WP_092602151.1 or WP_092602211.1

62. Pantetheine-phosphate adenylyltransferase (PTPATi), EC 2.7.7.3
   ATP + H+ + Pantetheine 4'-phosphate => Dephospho-CoA + Diphosphate  (cytosol)
   Genes: WP_092600364.1

63. Dephospho-CoA kinase (DPCOAK), EC 2.7.1.24
   ATP + Dephospho-CoA => ADP + CoA + H+  (cytosol)
   Genes: WP_092604360.1

64. L-aspartate oxidase (ASPO5), EC 1.5.99
   L-Aspartate + Fumarate => H+ + Iminoaspartate + Succinate  (cytosol)
   Genes: WP_092600017.1

65. Quinolinate synthase (QULNS), EC 2.5.1.72
   Dihydroxyacetone phosphate + Iminoaspartate => 2 H2O + Phosphate + Quinolinate  (cytosol)
   Genes: WP_092600019.1

66. Nicotinate-nucleotide diphosphorylase (carboxylating) (NNDPR), EC 2.4.2.19
   2 H+ + 5-Phospho-alpha-D-ribose 1-diphosphate + Quinolinate => CO2 + Nicotinate D-ribonucleotide + Diphosphate  (cytosol)
   Genes: WP_092600014.1

67. Biotin synthase (BTS3r), EC 2.8.1.6
   Dethiobiotin + 2 Sulfur <=> Biotin + Hydrogen sulfide  (cytosol)
   Genes: WP_092599927.1

68. Cobinamide adenyltransferase (CBIAT), EC 2.5.1.17
   ATP + Cobinamide + H+ <=> Adenosyl cobinamide + Inorganic triphosphate  (cytosol)
   Genes: WP_092600247.1

69. Cob(I)alamin adenosyltransferase (CBLAT), EC 2.5.1.17
   ATP + Cob(I)alamin + H+ <=> Adenosylcobalamin + Inorganic triphosphate  (cytosol)
   Genes: WP_092600247.1

70. Cobinamide adenyltransferase (CBIAT_DELETE)
   ATP + Cobinamide + H2O => Adenosyl cobinamide + Phosphate + Diphosphate  (cytosol)

71. Cob(I)alamin adenosyltransferase (CBLAT_DELETE), EC 2.5.1.17
   ATP + Cob(I)alamin + H2O => Adenosylcobalamin + Phosphate + Diphosphate  (cytosol)

72. Cyclic pyranopterin monophosphate synthase (CPMPS), EC 4.1.99.18
   GTP + H2O => Cyclic pyranopterin monophosphate + Diphosphate  (cytosol)
   Genes: WP_092596726.1 and WP_092597259.1

73. Molybdopterin synthase (MPTS)
   Cyclic pyranopterin monophosphate + Cu2+ + 2 MoaD Protein with thiocarboxylate => 5 H+ + 2 MoaD Protein with carboxylate + Molybdopterin  (cytosol)

74. Molybdopterin synthase sulfurylase (MPTSS)
   ATP + H+ + MoaD Protein with carboxylate => MoaD Protein with bound AMP + Diphosphate  (cytosol)

75. MoaD sulfuration (nadh, assumed) (MOADSUx)
   IscS with bound sulfur + MoaD Protein with bound AMP + NADH => AMP + IscS sulfur acceptor protein + MoaD Protein with thiocarboxylate + NAD+  (cytosol)

76. ISC Cysteine desulfuration (ICYSDS)
   L-Cysteine + IscS sulfur acceptor protein => L-Alanine + IscS with bound sulfur  (cytosol)
   Genes: WP_092601685.1

77. Molybdopterin adenylyltransferase (MPTAT), EC 2.7.7.75
   ATP + H+ + Molybdopterin => Adenylated molybdopterin + Diphosphate  (cytosol)
   Genes: WP_092596723.1

78. Bis-molybdenum cofactor synthase (BMOCOS)
   Molybdenum cofactor + Adenylated molybdopterin => AMP + Bis-molybdenum cofactor + Cu2+  (cytosol)
   Genes: WP_092596254.1 or WP_092597295.1

79. Bis-molybdopterin guanine dinucleotide synthase (single GDP) (BMOGDS1)
   Bis-molybdenum cofactor + GTP + H+ => Bis-molybdopterin mono-guanine dinucleotide + Diphosphate  (cytosol)

80. Bis-molybdopterin guanine dinucleotide synthase (BMOGDS2)
   Bis-molybdopterin mono-guanine dinucleotide + GTP + H+ => Bis-molybdopterin guanine dinucleotide + Diphosphate  (cytosol)

81. Molybdenum cofactor synthase (MOCOS)
   2 H+ + Molybdate + Adenylated molybdopterin => AMP + Cu2+ + H2O + Molybdenum cofactor  (cytosol)
   Genes: WP_092596254.1 or WP_092597295.1

82. 3,4-Dihydroxy-2-butanone-4-phosphate synthase (DB4PS), EC 4.1.99.12
   D-Ribulose 5-phosphate => 3,4-dihydroxy-2-butanone 4-phosphate + Formate + H+  (cytosol)
   Genes: WP_092598586.1

83. Riboflavin synthase (RBFSa), EC 2.5.1.78
   4-(1-D-Ribitylamino)-5-aminouracil + 3,4-dihydroxy-2-butanone 4-phosphate => 6,7-Dimethyl-8-(1-D-ribityl)lumazine + 2 H2O + Phosphate  (cytosol)
   Genes: WP_092603760.1 and WP_092603762.1

84. Riboflavin synthase (RBFSb), EC 2.5.1.9
   2 6,7-Dimethyl-8-(1-D-ribityl)lumazine => 4-(1-D-Ribitylamino)-5-aminouracil + Riboflavin  (cytosol)
   Genes: WP_092603760.1 and WP_092603762.1

85. Riboflavin kinase (RBFK), EC 2.7.1.26
   ATP + Riboflavin => ADP + FMN + H+  (cytosol)
   Genes: WP_092600162.1 or WP_092602740.1

86. FMN adenylyltransferase (FMNAT), EC 2.7.7.2
   ATP + FMN + H+ => FAD + Diphosphate  (cytosol)
   Genes: WP_092600162.1

87. FMN reductase (FMNRx), EC 1.5.1.42
   FMN + H+ + NADH => Reduced FMN + NAD+  (cytosol)
   Genes: WP_092597986.1 or WP_092599495.1

88. FMN reductase (FMNRx2), EC 1.5.1.39
   FMN + H+ + NADPH => Reduced FMN + NADP+  (cytosol)
   Genes: WP_092597986.1

89. Erythrose 4-phosphate dehydrogenase (E4PD), EC 1.2.1.72
   D-Erythrose 4-phosphate + H2O + NAD+ <=> 4-Phospho-D-erythronate + 2 H+ + NADH  (cytosol)

90. Erythronate 4-phosphate (4per) dehydrogenase (PERD), EC 1.1.1.290
   4-Phospho-D-erythronate + NAD+ <=> H+ + NADH + 2-Oxo-3-hydroxy-4-phosphobutanoate  (cytosol)

91. FAD reductase (FADRx), EC 1.5.1.45
   FAD + H+ + NADH => FADH2 + NAD+  (cytosol)
   Genes: WP_092604387.1

92. Glutathione oxidoreductase (GTHOr), EC 1.8.1.7
   Oxidized glutathione + H+ + NADPH <=> 2 Reduced glutathione + NADP+  (cytosol)
   Genes: WP_092600531.1

93. GTP cyclohydrolase I (GTPCI), EC 3.5.4.16
   GTP + H2O => 2-Amino-4-hydroxy-6-(erythro-1,2,3-trihydroxypropyl)dihydropteridine triphosphate + Formate + H+  (cytosol)
   Genes: WP_092599291.1 or WP_092604437.1

94. Dihydroneopterin triphosphate pyrophosphatase (DNTPPA), EC 3.6.1.67
   2-Amino-4-hydroxy-6-(erythro-1,2,3-trihydroxypropyl)dihydropteridine triphosphate + H2O => Dihydroneopterin monophosphate + H+ + Diphosphate  (cytosol)
   Genes: WP_092598479.1 or WP_092601306.1

95. Dihydroneopterin monophosphate dephosphorylase (DNMPPA), EC 3.6.1.-
   Dihydroneopterin monophosphate + H2O => Dihydroneopterin + Phosphate  (cytosol)
   Genes: WP_043569338.1 or WP_092599282.1 or WP_092601306.1

96. Dihydroneopterin aldolase reversible (DHNPA2r), EC 4.1.2.25
   Dihydroneopterin <=> 6-hydroxymethyl dihydropterin + Glycolaldehyde  (cytosol)
   Genes: WP_092604407.1

97. 6-hydroxymethyl-dihydropterin pyrophosphokinase (HPPK2), EC 2.7.6.3
   6-hydroxymethyl dihydropterin + ATP => 6-hydroxymethyl-dihydropterin pyrophosphate + AMP + H+  (cytosol)

98. GTP cyclohydrolase II (25drapp) (GTPCII2), EC 3.5.4.25
   GTP + 3 H2O => 2,5-Diamino-6-(ribosylamino)-4-(3H)-pyrimidinone 5'-phosphate + Formate + 2 H+ + Diphosphate  (cytosol)
   Genes: WP_092598586.1

99. Diaminohydroxyphosphoribosylaminopryrimidine deaminase (25drapp) (DHPPDA2), EC 3.5.4.26
   2,5-Diamino-6-(ribosylamino)-4-(3H)-pyrimidinone 5'-phosphate + H+ + H2O => 5-Amino-6-(5'-phosphoribosylamino)uracil + Ammonium  (cytosol)
   Genes: WP_092603758.1

100. 5-amino-6-(5-phosphoribosylamino)uracil reductase (APRAUR), EC 1.1.1.193
   5-Amino-6-(5'-phosphoribosylamino)uracil + H+ + NADPH => 5-Amino-6-(5'-phosphoribitylamino)uracil + NADP+  (cytosol)
   Genes: WP_092600788.1

101. Pyrimidine phosphatase (PMDPHT), EC 3.1.3.-
   5-Amino-6-(5'-phosphoribitylamino)uracil + H2O => 4-(1-D-Ribitylamino)-5-aminouracil + Phosphate  (cytosol)

102. GTP diphosphokinase (GTPDPK), EC 2.7.6.5
   ATP + GTP => AMP + Guanosine 3'-diphosphate 5'-triphosphate + H+  (cytosol)
   Genes: WP_092600907.1

103. Guanosine 3'-diphosphate 5'-triphosphate 3'-diphosphatase (GDPTPDP), EC 3.1.7.2
   Guanosine 3'-diphosphate 5'-triphosphate + H2O => GTP + Diphosphate  (cytosol)
   Genes: WP_092597924.1

104. Guanosine-5'-triphosphate,3'-diphosphate diphosphatase (GTPDPDP), EC 3.6.1.40
   Guanosine 3'-diphosphate 5'-triphosphate + H2O => H+ + Phosphate + Guanosine 3',5'-bis(diphosphate)  (cytosol)

105. Guanosine-3',5'-bis(diphosphate) 3'-diphosphatase (PPGPPDP), EC 3.1.7.2
   H2O + Guanosine 3',5'-bis(diphosphate) => GDP + Diphosphate  (cytosol)
   Genes: WP_092597924.1

106. Hydroxyethylthiazole kinase (HETZK), EC 2.7.1.50
   4-Methyl-5-(2-hydroxyethyl)-thiazole + ATP => 4-Methyl-5-(2-phosphoethyl)-thiazole + ADP + H+  (cytosol)

107. Hydroxymethylpyrimidine kinase (ATP) (HMPK1), EC 2.7.1.49
   4-Amino-5-hydroxymethyl-2-methylpyrimidine + ATP => 4-Amino-2-methyl-5-phosphomethylpyrimidine + ADP + H+  (cytosol)
   Genes: WP_092596844.1 or WP_092599869.1 or WP_092601671.1

108. Phosphomethylpyrimidine kinase (PMPK), EC 2.7.4.7
   4-Amino-2-methyl-5-phosphomethylpyrimidine + ATP => 2-Methyl-4-amino-5-hydroxymethylpyrimidine diphosphate + ADP  (cytosol)
   Genes: WP_092596844.1 or WP_092601671.1

109. Isochorismate synthase (ICHORS), EC 5.4.4.2
   Chorismate <=> Isochorismate  (cytosol)
   Genes: WP_092603501.1

110. Isochorismatase (ICHORT), EC 3.3.2.1
   H2O + Isochorismate => 2,3-Dihydro-2,3-dihydroxybenzoate + Pyruvate  (cytosol)
   Genes: WP_092603132.1

111. 2,3-dihydro-2,3-dihydroxybenzoate dehydrogenase (DHBD), EC 1.3.1.28
   2,3-Dihydro-2,3-dihydroxybenzoate + NAD+ <=> 2,3-Dihydroxybenzoate + H+ + NADH  (cytosol)
   Genes: WP_092603289.1

112. 2,3-dihydroxybenzoate adenylate synthase (DHBS), EC 2.7.7.58
   2,3-Dihydroxybenzoate + ATP + H+ => (2,3-Dihydroxybenzoyl)adenylate + Diphosphate  (cytosol)

113. Enterochelin synthase (ENTCS)
   3 (2,3-Dihydroxybenzoyl)adenylate + 3 L-seryl-AMP => 6 AMP + Enterochelin + 9 H+  (cytosol)
   Genes: WP_092603827.1

114. Enterochelin synthase (ENTCS_1)
   3 (2,3-Dihydroxybenzoyl)adenylate + 3 L-seryl-AMP => 6 AMP + Enterochelin + 6 H+  (cytosol)
   Genes: WP_092603827.1

115. 3-methyl-2-oxobutanoate hydroxymethyltransferase (MOHMT), EC 2.1.2.11
   3-Methyl-2-oxobutanoate + H2O + 5,10-Methylenetetrahydrofolate => 2-Dehydropantoate + 5,6,7,8-Tetrahydrofolate  (cytosol)
   Genes: WP_092601526.1

116. 2-dehydropantoate 2-reductase (DPR), EC 1.1.1.169
   2-Dehydropantoate + H+ + NADPH => NADP+ + (R)-Pantoate  (cytosol)
   Genes: WP_092600406.1

117. NAD diphosphatase (NADDP), EC 3.6.1.9
   H2O + NAD+ => AMP + 2 H+ + NMN  (cytosol)
   Genes: WP_092600566.1 or WP_092603014.1

118. NMN nucleosidase (NMNN), EC 3.2.2.14
   H2O + NMN => H+ + Nicotinamide + Alpha-D-Ribose 5-phosphate  (cytosol)

119. Nicotinamidase (NNAM), EC 3.5.1.19
   H2O + Nicotinamide => Nicotinate + Ammonium  (cytosol)
   Genes: WP_092603177.1

120. Nicotinic acid mononucleotide pyrophosphorylase (NAMNPP), EC 6.3.4.21
   ATP + H2O + Nicotinate + 5-Phospho-alpha-D-ribose 1-diphosphate => ADP + Nicotinate D-ribonucleotide + Phosphate + Diphosphate  (cytosol)
   Genes: WP_092603179.1

121. NAD kinase (NADK), EC 2.7.1.23
   ATP + NAD+ => ADP + H+ + NADP+  (cytosol)
   Genes: WP_043572829.1

122. NAD synthase (nh3) (NADS1), EC 6.3.1.5
   ATP + Deamino-NAD+ + Ammonium => AMP + H+ + NAD+ + Diphosphate  (cytosol)
   Genes: WP_092601541.1

123. Nmn hydrolysis (NMNR), EC 3.1.3.5
   H2O + NMN => Phosphate + N Ribosylnicotinamide C11H15N2O5  (extracellular space)
   Genes: WP_092599297.1

124. (L-seryl)adenylate synthase (SERASr)
   ATP + H+ + L-Serine <=> Diphosphate + L-seryl-AMP  (cytosol)
   Genes: WP_092604441.1 or WP_092604456.1

Genes: WP_092598244.1, WP_092602015.1, WP_092600941.1, WP_092602613.1, WP_092602659.1, WP_092596152.1, WP_092602367.1, WP_092604311.1, WP_092603828.1, WP_092600788.1, WP_092602770.1, WP_092604414.1, WP_092600017.1, WP_092596254.1, WP_092597295.1, WP_092599927.1, WP_092600247.1, WP_092598409.1, WP_092596726.1, WP_092597259.1, WP_092601376.1, WP_092598586.1, WP_092603289.1, WP_092601285.1, WP_092603487.1, WP_092604407.1, WP_092603758.1, WP_092599233.1, WP_092604406.1, WP_092599554.1, WP_092600655.1, WP_092598077.1, WP_092604334.1, WP_043569338.1, WP_092599282.1, WP_092601306.1, WP_092598479.1, WP_092604360.1, WP_092600406.1, WP_052428021.1, WP_092600745.1, WP_092603827.1, WP_092604387.1, WP_092604222.1, WP_092600162.1, WP_092597986.1, WP_092599495.1, WP_092603433.1, WP_092597924.1, WP_092603419.1, WP_092598027.1, WP_092604029.1, WP_092600531.1, WP_092599291.1, WP_092604437.1, WP_092600907.1, WP_092603421.1, WP_092596844.1, WP_092599869.1, WP_092601671.1, WP_092597248.1, WP_092603501.1, WP_092603132.1, WP_092601685.1, WP_092603948.1, WP_092604028.1, WP_092600289.1, WP_092597044.1, WP_092597047.1, WP_092601526.1, WP_092596723.1, WP_092600566.1, WP_092603014.1, WP_043572829.1, WP_092601541.1, WP_092603179.1, WP_092599297.1, WP_092603177.1, WP_092600014.1, WP_092598391.1, WP_092596621.1, WP_092603491.1, WP_092604413.1, WP_092596607.1, WP_092604415.1, WP_092603423.1, WP_092601106.1, WP_092602151.1, WP_092602211.1, WP_092600762.1, WP_092601778.1, WP_092604479.1, WP_092600364.1, WP_092604109.1, WP_092600019.1, WP_092602740.1, WP_092603760.1, WP_092603762.1, WP_092604441.1, WP_092604456.1, WP_092600229.1, WP_092601679.1, WP_092603489.1, WP_092596766.1, WP_092601027.1, WP_092596853.1, WP_092596859.1, WP_092600372.1, WP_092597301.1, WP_043570130.1, WP_092603266.1, WP_092600760.1